EMBL GEMs Sphingobacterium thalpophilum DSM 11723: Methionine Metabolism
Organism: Sphingobacterium thalpophilum DSM 11723
19 reactions and 14 genes.
The model file names no subsystems; reactions are grouped by the subsystem or pathway that their identifiers have in BiGG, VMH, KEGG or MetaCyc, so a group may be only a fragment of its pathway.

1. Homoserine O trans acetylase, EC 2.3.1.31
   Acetyl-CoA + L-Homoserine <-> Coenzyme A + O Acetyl L homoserine  (cytosol)
   Genes: FGL37_RS23255 or FGL37_RS23260 or metA

2. O acetylhomoserine  thiol  lyase, EC 2.5.1.49
   Hydrogen sulfide + O Acetyl L homoserine -> Acetate + H+ + L-Homocysteine  (cytosol)
   Genes: FGL37_RS23255 or FGL37_RS08840

3. Adenosylhomocysteinase, EC 3.3.1.1
   S-Adenosyl-L-homocysteine + H2O <-> Adenosine + L-Homocysteine  (cytosol)

4. Methionine synthase, EC 2.1.1.13
   5-Methyltetrahydrofolate + L-Homocysteine -> H+ + L-Methionine + 5,6,7,8-Tetrahydrofolate  (cytosol)
   Genes: metE

5. Methionine adenosyltransferase, EC 2.5.1.6
   ATP + H2O + L-Methionine -> S-Adenosyl-L-methionine + Phosphate + Diphosphate  (cytosol)
   Genes: metK

6. Cytosine 5 methyltransferase, EC 2.1.1.37
   S-Adenosyl-L-methionine + Cytosine <-> S-Adenosyl-L-homocysteine + H+ + 5-Methylcytosine  (cytosol)

7. Methionine g lyase, EC 4.4.1.11
   H2O + L-Methionine -> 2-Oxobutanoate + Ammonium + Methanethiol  (cytosol)
   Genes: FGL37_RS09735

8. Methionine oxidation (spontaneous)
   Hydrogen peroxide + L-Methionine -> H2O + L-Methionine Sulfoxide  (cytosol)
   Genes: none (spontaneous)

9. L-methionine-S-oxide reductase, EC 1.8.4.14
   L-Methionine Sulfoxide + Reduced thioredoxin -> H2O + L-Methionine + Oxidized thioredoxin  (cytosol)
   Genes: msrA or msrB

10. Methionine oxidation 2 (spontaneous)
   Hydrogen peroxide + L-Methionine -> H2O + L-methionine-R-sulfoxide  (cytosol)
   Genes: none (spontaneous)

11. L-methionine-R-sulfoxide reductase, EC 1.8.4.14
   L-methionine-R-sulfoxide + Reduced thioredoxin -> H2O + L-Methionine + Oxidized thioredoxin  (cytosol)
   Genes: msrB or FGL37_RS03970 or (FGL37_RS22855 and FGL37_RS03970) or (trxA and FGL37_RS03970) or (FGL37_RS03970 and FGL37_RS13365)

12. METS, EC 2.1.1.13
   5-Methyltetrahydrofolate + L-Homocysteine -> L-Methionine + 5,6,7,8-Tetrahydrofolate  (cytosol)
   Genes: metE

13. Metb1, EC 2.5.1.48
   L-Cysteine + O Acetyl L homoserine -> Acetate + L-Cystathionine + H+  (cytosol)
   Genes: FGL37_RS08840

14. Cystathionine g lyase, EC 4.4.1.1
   L-Cystathionine + H2O -> 2-Oxobutanoate + L-Cysteine + Ammonium  (cytosol)
   Genes: FGL37_RS08840

15. O-succinylhomoserine lyase (L-cysteine), EC 2.5.1.48
   L-Cysteine + O-Succinyl-L-homoserine -> L-Cystathionine + H+ + Succinate  (cytosol)
   Genes: FGL37_RS23255 or FGL37_RS08840

16. Cystathionine b-lyase, EC 4.4.1.8
   L-Cystathionine + H2O -> L-Homocysteine + Ammonium + Pyruvate  (cytosol)
   Genes: FGL37_RS16865

17. Homoserine O-succinyltransferase, EC 2.3.1.46
   L-Homoserine + Succinyl-CoA -> Coenzyme A + O-Succinyl-L-homoserine  (cytosol)
   Genes: metA

18. O-succinylhomoserine lyase (H2S), EC 2.5.1.48
   Hydrogen sulfide + O-Succinyl-L-homoserine -> H+ + L-Homocysteine + Succinate  (cytosol)
   Genes: FGL37_RS23255 or FGL37_RS08840

19. O succinylhomoserine lyase  elimination   reversible, EC 4.2.99.9
   H2O + O-Succinyl-L-homoserine -> 2-Oxobutanoate + H+ + Ammonium + Succinate  (cytosol)
   Genes: FGL37_RS08840

Genes: FGL37_RS23255, FGL37_RS08840, FGL37_RS16865, FGL37_RS23260, metA, metK, FGL37_RS09735, metE, msrA, msrB, FGL37_RS03970, FGL37_RS22855, trxA, FGL37_RS13365